One subsystem of AGORA2 Pseudomonas mendocina EGD AQ5, a genome-scale metabolic model of Pseudomonas mendocina EGD AQ5, version 2.01: 18 reactions and 19 genes.
Reactions are grouped by the subsystem they have in other AGORA2 strains.

- L-aspartate + Water + O2 → Hydrogen peroxide + Ammonium + Oxaloacetate in the cytoplasm. L-aspartate oxidase (EC 1.4.3.16), encoded by O203_RS32995.
- L-aspartate + Fumarate → proton + Iminoaspartate + Succinate in the cytoplasm. L-aspartate oxidase (EC 1.4.3.16), no gene assigned.
- Dihydroxyacetone phosphate + Iminoaspartate → 2 Water + hydrogenphosphate + quinolinate(2-) in the cytoplasm. quinolinate synthase (EC 4.1.99.-), encoded by O203_RS32055.
- 2 proton + 5-Phospho-alpha-D-ribose 1-diphosphate + quinolinate(2-) → Carbon dioxide + Nicotinate D-ribonucleotide + Diphosphate in the cytoplasm. Nicotinate-Nucleotide Diphosphorylase (Carboxylating) (EC 2.4.2.19), encoded by O203_RS29710 or O203_RS29695.
- ATP + proton + Nicotinate D-ribonucleotide → Deamino-NAD+ + Diphosphate in the cytoplasm. Nicotinate-Nucleotide Adenylyltransferase (EC 2.7.7.1, 2.7.7.18), encoded by O203_RS40215.
- ATP + Deamino-NAD+ + Ammonium → AMP + proton + Nicotinamide adenine dinucleotide + Diphosphate in the cytoplasm. NAD synthase (nh3) (EC 6.3.1.5, 6.3.5.1), encoded by O203_RS32700.
- 5,6-Dimethylbenzimidazole + Nicotinate D-ribonucleotide → N1-(5-Phospho-alpha-D-ribosyl)-5,6-dimethylbenzimidazole + proton + Nicotinate in the cytoplasm. Nicotinate-nucleotide dimethylbenzimidazole phosphoribosyltransferase (EC 2.4.2.21), encoded by O203_RS43915.
- proton + Nicotinate + 5-Phospho-alpha-D-ribose 1-diphosphate → Nicotinate D-ribonucleotide + Diphosphate in the cytoplasm. NAPRTase (EC 2.4.2.11), encoded by O203_RS32705.
- Water + Nicotinate D-ribonucleotide → Nicotinate D-ribonucleoside + hydrogenphosphate in the cytoplasm. Nicotinate D-Ribonucleotide Phosphohydrolase (EC 3.1.3.-, 3.1.3.5), encoded by O203_RS36715 or O203_RS30830.
- proton + Nicotinate + alpha-D-Ribose 1-phosphate ⇌ Nicotinate D-ribonucleoside + hydrogenphosphate in the cytoplasm. nucleotide phosphatase (EC 2.4.2.1), encoded by O203_RS46645.
- L-aspartate + O2 → Hydrogen peroxide + proton + Iminoaspartate in the cytoplasm. L-aspartate oxidase (EC 1.4.3.16), encoded by O203_RS32995.
- ATP + Nicotinamide adenine dinucleotide → ADP + proton + Nicotinamide adenine dinucleotide phosphate in the cytoplasm. NAD Kinase (EC 2.7.1.23), encoded by O203_RS41825.
- dTTP + Nicotinamide adenine dinucleotide → dTDP + proton + Nicotinamide adenine dinucleotide phosphate in the cytoplasm. NAD kinase (dTTP) (EC 2.7.1.23), encoded by O203_RS41825.
- ATP + proton + NMN → Nicotinamide adenine dinucleotide + Diphosphate in the cytoplasm. nicotinamide-nucleotide adenylyltransferase (EC 2.7.7.1, 2.7.7.18), encoded by O203_RS33435.
- ADP + proton + NMN → ATP + N-Ribosylnicotinamide in the cytoplasm. NMN phosphatase (EC 3.1.3.2), encoded by O203_RS33435 or O203_RS37570.
- hydrogenphosphate + N-Ribosylnicotinamide ⇌ proton + Nicotinamide + alpha-D-Ribose 1-phosphate in the cytoplasm. Purine-Nucleoside Phosphorylase (EC 2.4.2.-, 2.4.2.1), encoded by O203_RS46645.
- Water + Nicotinamide → Nicotinate + Ammonium in the cytoplasm. nicotinamidase (EC 3.5.1.19), encoded by O203_RS32710.
- Nicotinamide adenine dinucleotide + Nicotinamide adenine dinucleotide phosphate - reduced ⇌ Nicotinamide adenine dinucleotide - reduced + Nicotinamide adenine dinucleotide phosphate in the cytoplasm. NAD(P) transhydrogenase (B-specific) (EC 1.6.1.1), encoded by O203_RS33705 or O203_RS24835 or O203_RS24840 or O203_RS24845.

Genes: O203_RS32995, O203_RS41825, O203_RS32700, O203_RS32705, O203_RS33435, O203_RS37570, O203_RS32710, O203_RS40215, O203_RS43915, O203_RS29710, O203_RS29695, O203_RS46645, O203_RS36715, O203_RS30830, O203_RS32055, O203_RS33705, O203_RS24835, O203_RS24840, O203_RS24845

Subsystem: NAD metabolism